Organism: Sequoiadendron giganteum
Source: MapMan bin assignment (PLAZA 5.0)

Genes assigned to this bin (1):
- SEGI_07967

MapMan bin: Photosynthesis > photophosphorylation > photosystem II > photosynthetic acclimation > acclimation factor activities > acclimation factor (APE)
Identifier: 1.1.1.5.5.2
Parent bin: Photosynthesis > photophosphorylation > photosystem II > photosynthetic acclimation > acclimation factor activities
